# Phosphonate and phosphinate metabolism - Lysinibacillus pakistanensis
KEGG pathway lpak00440
Organism: Lysinibacillus pakistanensis (Prokaryotes > Bacteria > Bacilli > Lysinibacillus)
Derived from the reference map by orthology, which does not show that the pathway is active here.
Class: Metabolism > Metabolism of other amino acids

Reactions:
* Phosphonoacetaldehyde => Acetaldehyde. Phosphonoacetaldehyde + H2O <=> Acetaldehyde + Orthophosphate (R00747, EC 3.11.1.1). Catalysed by phosphonoacetaldehyde hydrolase: GDS87_04425.
* 2-Aminoethylphosphonate => Phosphonoacetaldehyde. 2-Aminoethylphosphonate + Pyruvate <=> Phosphonoacetaldehyde + L-Alanine (R04152, EC 2.6.1.37). Catalysed by 2-aminoethylphosphonate-pyruvate transaminase: phnW (GDS87_04420).
